Glutathione biosynthesis in Sphingomonas parapaucimobilis NBRC 15100

Class: Sulfur metabolism. Proteins placed by automatic annotation (unreviewed entries).

Sub-pathway: glutathione from L-cysteine and L-glutamate
Step 2 of 2: glutathione synthase (EC 6.3.2.3). Genes: gshB (SP5_022_00250, A0A0A1W477)
  gamma-L-glutamyl-L-cysteine + glycine + ATP = glutathione + ADP + phosphate + H(+) [RHEA:13557]
